Cysteine Metabolism in Sedimenticola selenatireducens DSM 17993
Subsystem of EMBL GEMs Sedimenticola selenatireducens DSM 17993, a genome-scale metabolic model of Sedimenticola selenatireducens DSM 17993. It holds 13 reactions and 17 genes.
The model file names no subsystems; reactions are grouped by the subsystem or pathway that their identifiers have in BiGG, VMH, KEGG or MetaCyc, so a group may be only a fragment of its pathway.

reaction | equation | compartment | EC | gene rule | PMID
ADSK: Adenylyl-sulfate kinase | Adenosine 5'-phosphosulfate + ATP => ADP + H+ + 3'-Phosphoadenylyl sulfate | cytosol | 2.7.1.25 | WP_029132455.1 or WP_029132483.1 | -
PAPSR: Phosphoadenylyl-sulfate reductase (thioredoxin) | 3'-Phosphoadenylyl sulfate + Reduced thioredoxin => 2 H+ + Adenosine 3',5'-bisphosphate + Sulfite + Oxidized thioredoxin | cytosol | 1.8.4.8 | WP_029134562.1 or WP_029134832.1 | -
BPNT: 3',5'-bisphosphate nucleotidase | H2O + Adenosine 3',5'-bisphosphate => AMP + Phosphate | cytosol | 3.1.3.7 | - | -
AHSERL4: Cysteine synthase  Thiosulfate | O-Acetyl-L-serine + Reduced thioredoxin + Thiosulfate <=> Acetate + L-Cysteine + H+ + Sulfite + Oxidized thioredoxin | cytosol | 2.5.1.47, 2.5.1.49, 4.2.99.8 | WP_037374637.1 | -
CYSDS: Cysteine Desulfhydrase | L-Cysteine + H2O => Hydrogen sulfide + Ammonium + Pyruvate | cytosol | 4.4.1.8 | WP_029132673.1 or WP_029133192.1 | -
CYSS: Cysteine synthase | O-Acetyl-L-serine + Hydrogen sulfide => Acetate + L-Cysteine + H+ | cytosol | 2.5.1.65 | WP_029132535.1 or WP_037374637.1 | -
CYSDSF: Cysteine desulfurase | L-Cysteine => L-Alanine + Sulfur | cytosol | - | WP_029133898.1 | -
CYSS_2: Cysteine synthase | O-Acetyl-L-serine + Hydrogen sulfide => Acetate + L-Cysteine | cytosol | 2.5.1.47, 2.5.1.65 | WP_037374637.1 | -
PAPSR2: Phosphoadenylyl-sulfate reductase (glutaredoxin) | Glutaredoxin (reduced) + 3'-Phosphoadenylyl sulfate => Glutaredoxin (oxidized) + 2 H+ + Adenosine 3',5'-bisphosphate + Sulfite | cytosol | 1.8.4.8 | WP_029131920.1 or WP_029132076.1 | -
AMPTASECG: Alanyl aminopeptidase (cys-gly) | Cys-Gly + H2O => L-Cysteine + Glycine | cytosol | 3.4.13.18 | WP_029131748.1 or WP_029131921.1 or WP_029133805.1 or WP_029133898.1 | -
SERAT: Serine O-acetyltransferase | Acetyl-CoA + L-Serine <=> O-Acetyl-L-serine + CoA | cytosol | 2.3.1.30 | WP_029133899.1 or WP_029134318.1 | -
SLCYSS: O-acetyl-L-serine sulfhydrylase | O-Acetyl-L-serine + Thiosulfate => Acetate + S-Sulfo-L-cysteine | cytosol | 2.5.1.47 | WP_029133760.1 or WP_037374637.1 | -
SCYSSL: S-sulfo-L-cysteine sulfite lyase | 2 Reduced glutathione + S-Sulfo-L-cysteine => L-Cysteine + Oxidized glutathione + H+ + Sulfite | cytosol | - | - | -

Genes: WP_029132455.1, WP_029132483.1, WP_037374637.1, WP_029131748.1, WP_029131921.1, WP_029133805.1, WP_029133898.1, WP_029132673.1, WP_029133192.1, WP_029132535.1, WP_029134562.1, WP_029134832.1, WP_029131920.1, WP_029132076.1, WP_029133899.1, WP_029134318.1, WP_029133760.1